Pathway: Galactose metabolism - Alosa sapidissima (American shad)
KEGG pathway asad00052
Organism: Alosa sapidissima (American shad) (Eukaryotes > Animals > Fishes > other Teleostei)
Derived from the reference map by orthology, which does not show that the pathway is active here.
Class: Metabolism > Carbohydrate metabolism

[Galactose degradation, Leloir pathway, galactose => alpha-D-glucose-1P (module M00632, complete in this genome)]
1. D-Galactose <=> alpha-D-Galactose (R10619, EC 5.1.3.3). Catalysed by aldose 1-epimerase: galm (121685763).
2. alpha-D-Galactose => alpha-D-Galactose 1-phosphate. ATP + alpha-D-Galactose <=> ADP + alpha-D-Galactose 1-phosphate (R01092, EC 2.7.1.6). Catalysed by galactokinase: galk1 (121700088).
3. alpha-D-Galactose 1-phosphate + UDP-glucose <=> UDP-alpha-D-galactose + D-Glucose 1-phosphate. UDP-glucose + alpha-D-Galactose 1-phosphate <=> D-Glucose 1-phosphate + UDP-alpha-D-galactose (R00955, EC 2.7.7.12). Catalysed by UDPglucose--hexose-1-phosphate uridylyltransferase: galt (121679800).
4. UDP-alpha-D-galactose <=> UDP-glucose. UDP-glucose <=> UDP-alpha-D-galactose (R00291, EC 5.1.3.2). Catalysed by UDP-glucose 4-epimerase: gale (121693660).

[Further reactions]
* D-Galactose <=> Galactitol. D-Galactose + NADH + H+ <=> Galactitol + NAD+ (R01093, EC 1.1.1.21). Catalysed by aldehyde reductase: akr1b1.2 (121705271).
* D-Tagatose 6-phosphate <=> D-Tagatose 1,6-bisphosphate. D-Tagatose 6-phosphate + ATP <=> D-Tagatose 1,6-bisphosphate + ADP (R03236, EC 2.7.1.11). Catalysed by 6-phosphofructokinase 1: pfkpa (121688154), 121692948, pfklb (121698073), pfkla (121703994), pfkma (121713375).
* D-Tagatose 6-phosphate <=> D-Tagatose 1,6-bisphosphate. CTP + D-Tagatose 6-phosphate <=> CDP + D-Tagatose 1,6-bisphosphate (R03237, EC 2.7.1.11). Catalysed by 6-phosphofructokinase 1: pfkpa, 121692948, pfklb, pfkla, pfkma.
* D-Tagatose 6-phosphate <=> D-Tagatose 1,6-bisphosphate. UTP + D-Tagatose 6-phosphate <=> UDP + D-Tagatose 1,6-bisphosphate (R03238, EC 2.7.1.11). Catalysed by 6-phosphofructokinase 1: pfkpa, 121692948, pfklb, pfkla, pfkma.
* D-Tagatose 6-phosphate <=> D-Tagatose 1,6-bisphosphate. ITP + D-Tagatose 6-phosphate <=> IDP + D-Tagatose 1,6-bisphosphate (R03239, EC 2.7.1.11). Catalysed by 6-phosphofructokinase 1: pfkpa, 121692948, pfklb, pfkla, pfkma.
* D-Galactose <=> Galactitol. D-Galactose + NADPH + H+ <=> Galactitol + NADP+ (R01095, EC 1.1.1.21). Catalysed by aldehyde reductase: akr1b1.2.
* UDP-alpha-D-galactose => Lactose. UDP-alpha-D-galactose + D-Glucose <=> UDP + Lactose (R00503, EC 2.4.1.22). Catalysed by beta-1,4-galactosyltransferase 1: b4galt1l (121681281), 121720774; beta-1,4-galactosyltransferase 2: b4galt2 (121707911).
* Lactose => alpha-D-Glucose + D-Galactose. Lactose + H2O <=> alpha-D-Glucose + D-Galactose (R01678, EC 3.2.1.108, 3.2.1.23). Catalysed by lactase-phlorizin hydrolase: 121700407, 121700418; beta-galactosidase: glb1 (121714894).
* alpha-D-Glucose <=> alpha-D-Glucose 6-phosphate. ATP + alpha-D-Glucose <=> ADP + alpha-D-Glucose 6-phosphate (R01786, EC 2.7.1.1, 2.7.1.2). Catalysed by hexokinase: hk1 (121685909), hkdc1 (121685910), 121708963, hk2 (121715382), 121718144; glucokinase: gck (121715864).
* alpha-D-Glucose 6-phosphate <=> alpha-D-Glucose. alpha-D-Glucose 6-phosphate + H2O <=> alpha-D-Glucose + Orthophosphate (R01788, EC 3.1.3.9). Catalysed by glucose-6-phosphatase: 121685014, g6pc1a.2 (121699620), 121699622, g6pc3 (121700020), g6pc1b (121706268).
* alpha-D-Galactosyl-(1->3)-1D-myo-inositol <=> D-Galactose + myo-Inositol. alpha-D-Galactosyl-(1->3)-1D-myo-inositol + H2O <=> myo-Inositol + D-Galactose (R01194, EC 3.2.1.22). Catalysed by alpha-galactosidase: gla (121694699).
* Raffinose => Sucrose. Raffinose + H2O <=> D-Galactose + Sucrose (R01103, EC 3.2.1.22). Catalysed by alpha-galactosidase: gla.
* Sucrose => D-Glucose + D-Fructose. Sucrose + H2O <=> D-Fructose + D-Glucose (R00801, EC 3.2.1.20). Catalysed by maltase-glucoamylase: si (121684335); lysosomal alpha-glucosidase: gaa (121706065), gaa2 (121718824); neutral alpha-glucosidase C: ganc (121692583).
* Melibiose => D-Galactose + D-Glucose. Melibiose + H2O <=> D-Galactose + D-Glucose (R01101, EC 3.2.1.22). Catalysed by alpha-galactosidase: gla.
* Stachyose => D-Galactose + Raffinose. Stachyose + H2O <=> Raffinose + D-Galactose (R03634, EC 3.2.1.22). Catalysed by alpha-galactosidase: gla.
* D-Gal alpha 1->6D-Gal alpha 1->6D-Glucose => Melibiose + D-Galactose. D-Gal alpha 1->6D-Gal alpha 1->6D-Glucose + H2O <=> D-Galactose + Melibiose (R05549, EC 3.2.1.22). Catalysed by alpha-galactosidase: gla.
* D-Glucose 1-phosphate <=> UDP-glucose. UTP + D-Glucose 1-phosphate <=> Diphosphate + UDP-glucose (R00289, EC 2.7.7.9). Catalysed by UTP--glucose-1-phosphate uridylyltransferase: ugp2b (121684946), ugp2a (121718600).
* D-Glucose 1-phosphate <=> alpha-D-Glucose 6-phosphate (R00959, EC 5.4.2.2). Catalysed by phosphoglucomutase: pgm1 (121677533), 121678652; phosphoglucomutase / phosphopentomutase: pgm2 (121720207).
* 3-beta-D-Galactosyl-sn-glycerol <=> Glycerol + D-Galactose. 3-beta-D-Galactosyl-sn-glycerol + H2O <=> D-Galactose + Glycerol (R01104, EC 3.2.1.22). Catalysed by alpha-galactosidase: gla.
* Epimelibiose <=> D-Mannose + D-Galactose. Epimelibiose + H2O <=> D-Mannose + D-Galactose (R01329, EC 3.2.1.22). Catalysed by alpha-galactosidase: gla.
* Melibiitol <=> D-Sorbitol + D-Galactose. Melibiitol + H2O <=> D-Sorbitol + D-Galactose (R02926, EC 3.2.1.22). Catalysed by alpha-galactosidase: gla.

[Modules complete in this genome]
* Galactose degradation, Leloir pathway, galactose => alpha-D-glucose-1P (M00632)
* UDP-Gal biosynthesis, Gal => UDP-Gal (M00554)
